Regulon: PEQU_09751 targets
Species: Phalaenopsis equestris
Database: PlantRegMap

Genes with the motif in their promoter (702):
PEQU_00025, PEQU_00026, PEQU_00114, PEQU_00192, PEQU_00220, PEQU_00232, PEQU_00272, PEQU_00276, PEQU_00308, PEQU_00318, PEQU_00335, PEQU_00339, PEQU_00476, PEQU_00572, PEQU_00574, PEQU_00578, PEQU_00669, PEQU_00691, PEQU_00740, PEQU_00750, PEQU_00775, PEQU_00783, PEQU_00827, PEQU_00877, PEQU_00914,
PEQU_01014, PEQU_01092, PEQU_01103, PEQU_01124, PEQU_01229, PEQU_01273, PEQU_01427, PEQU_01468, PEQU_01750, PEQU_01757, PEQU_01801, PEQU_01856, PEQU_01957, PEQU_02012, PEQU_02020, PEQU_02102, PEQU_02292, PEQU_02301, PEQU_02304, PEQU_02431, PEQU_02440, PEQU_02445, PEQU_02458, PEQU_02596, PEQU_02633,
PEQU_02637, PEQU_02771, PEQU_02774, PEQU_02851, PEQU_02888, PEQU_02959, PEQU_02963, PEQU_02964, PEQU_02985, PEQU_03042, PEQU_03094, PEQU_03176, PEQU_03184, PEQU_03290, PEQU_03364, PEQU_03372, PEQU_03478, PEQU_03500, PEQU_03557, PEQU_03585, PEQU_03596, PEQU_03703, PEQU_03710, PEQU_03742, PEQU_03762,
PEQU_03777, PEQU_03786, PEQU_03822, PEQU_03850, PEQU_03905, PEQU_03919, PEQU_03937, PEQU_04018, PEQU_04086, PEQU_04102, PEQU_04150, PEQU_04182, PEQU_04234, PEQU_04338, PEQU_04339, PEQU_04357, PEQU_04381, PEQU_04413, PEQU_04417, PEQU_04485, PEQU_04506, PEQU_04510, PEQU_04516, PEQU_04530, PEQU_04559,
PEQU_04563, PEQU_04664, PEQU_04698, PEQU_04730, PEQU_04790, PEQU_04809, PEQU_04976, PEQU_05034, PEQU_05089, PEQU_05172, PEQU_05180, PEQU_05188, PEQU_05211, PEQU_05212, PEQU_05216, PEQU_05243, PEQU_05256, PEQU_05371, PEQU_05458, PEQU_05469, PEQU_05478, PEQU_05483, PEQU_05556, PEQU_05572, PEQU_05637,
PEQU_05648, PEQU_05714, PEQU_05724, PEQU_05764, PEQU_05783, PEQU_05786, PEQU_05884, PEQU_06017, PEQU_06021, PEQU_06034, PEQU_06048, PEQU_06050, PEQU_06125, PEQU_06139, PEQU_06150, PEQU_06154, PEQU_06191, PEQU_06201, PEQU_06223, PEQU_06232, PEQU_06235, PEQU_06241, PEQU_06314, PEQU_06384, PEQU_06408,
PEQU_06471, PEQU_06509, PEQU_06567, PEQU_06578, PEQU_06595, PEQU_06619, PEQU_06648, PEQU_06694, PEQU_06710, PEQU_06722, PEQU_06738, PEQU_06811, PEQU_06835, PEQU_06982, PEQU_07022, PEQU_07050, PEQU_07157, PEQU_07193, PEQU_07209, PEQU_07226, PEQU_07309, PEQU_07378, PEQU_07379, PEQU_07382, PEQU_07423,
PEQU_07425, PEQU_07506, PEQU_07583, PEQU_07593, PEQU_07654, PEQU_07664, PEQU_07673, PEQU_07776, PEQU_07782, PEQU_07807, PEQU_07882, PEQU_07927, PEQU_07938, PEQU_08019, PEQU_08103, PEQU_08162, PEQU_08311, PEQU_08314, PEQU_08367, PEQU_08469, PEQU_08481, PEQU_08484, PEQU_08548, PEQU_08593, PEQU_08609,
PEQU_08621, PEQU_08701, PEQU_08721, PEQU_08723, PEQU_08766, PEQU_08855, PEQU_08965, PEQU_09000, PEQU_09044, PEQU_09062, PEQU_09099, PEQU_09112, PEQU_09294, PEQU_09301, PEQU_09359, PEQU_09389, PEQU_09406, PEQU_09543, PEQU_09669, PEQU_09671, PEQU_09690, PEQU_09751, PEQU_09757, PEQU_09774, PEQU_09786,
PEQU_09935, PEQU_09945, PEQU_10038, PEQU_10062, PEQU_10088, PEQU_10121, PEQU_10277, PEQU_10347, PEQU_10358, PEQU_10370, PEQU_10378, PEQU_10442, PEQU_10461, PEQU_10591, PEQU_10637, PEQU_10645, PEQU_10647, PEQU_10685, PEQU_10745, PEQU_10831, PEQU_10914, PEQU_10918, PEQU_10984, PEQU_10987, PEQU_10990,
PEQU_10992, PEQU_10993, PEQU_11064, PEQU_11162, PEQU_11196, PEQU_11226, PEQU_11318, PEQU_11319, PEQU_11344, PEQU_11355, PEQU_11371, PEQU_11438, PEQU_11481, PEQU_11530, PEQU_11560, PEQU_11590, PEQU_11654, PEQU_11675, PEQU_11735, PEQU_11753, PEQU_11766, PEQU_11786, PEQU_12003, PEQU_12022, PEQU_12030,
PEQU_12100, PEQU_12131, PEQU_12146, PEQU_12190, PEQU_12193, PEQU_12219, PEQU_12294, PEQU_12295, PEQU_12317, PEQU_12350, PEQU_12387, PEQU_12565, PEQU_12593, PEQU_12650, PEQU_12747, PEQU_12809, PEQU_12995, PEQU_13013, PEQU_13016, PEQU_13017, PEQU_13021, PEQU_13030, PEQU_13042, PEQU_13146, PEQU_13186,
PEQU_13387, PEQU_13388, PEQU_13410, PEQU_13432, PEQU_13512, PEQU_13654, PEQU_13656, PEQU_13665, PEQU_13683, PEQU_13694, PEQU_13709, PEQU_13748, PEQU_13761, PEQU_13896, PEQU_13899, PEQU_13900, PEQU_13935, PEQU_14036, PEQU_14063, PEQU_14114, PEQU_14122, PEQU_14238, PEQU_14263, PEQU_14271, PEQU_14279,
PEQU_14332, PEQU_14451, PEQU_14452, PEQU_14500, PEQU_14523, PEQU_14551, PEQU_14666, PEQU_14741, PEQU_14749, PEQU_14760, PEQU_14762, PEQU_14822, PEQU_14866, PEQU_14935, PEQU_15115, PEQU_15122, PEQU_15124, PEQU_15172, PEQU_15211, PEQU_15240, PEQU_15297, PEQU_15332, PEQU_15341, PEQU_15362, PEQU_15414,
PEQU_15417, PEQU_15569, PEQU_15595, PEQU_15605, PEQU_15663, PEQU_15707, PEQU_15751, PEQU_15912, PEQU_15948, PEQU_15954, PEQU_15987, PEQU_16029, PEQU_16180, PEQU_16228, PEQU_16229, PEQU_16317, PEQU_16368, PEQU_16395, PEQU_16411, PEQU_16605, PEQU_16626, PEQU_16668, PEQU_16697, PEQU_17015, PEQU_17033,
PEQU_17044, PEQU_17144, PEQU_17166, PEQU_17171, PEQU_17173, PEQU_17194, PEQU_17210, PEQU_17211, PEQU_17253, PEQU_17350, PEQU_17370, PEQU_17387, PEQU_17413, PEQU_17415, PEQU_17478, PEQU_17546, PEQU_17619, PEQU_17637, PEQU_17745, PEQU_17782, PEQU_17805, PEQU_17908, PEQU_17917, PEQU_17930, PEQU_18042,
PEQU_18047, PEQU_18116, PEQU_18172, PEQU_18259, PEQU_18282, PEQU_18397, PEQU_18501, PEQU_18504, PEQU_18658, PEQU_18693, PEQU_18719, PEQU_18768, PEQU_18866, PEQU_18935, PEQU_18967, PEQU_18974, PEQU_19038, PEQU_19054, PEQU_19142, PEQU_19264, PEQU_19350, PEQU_19493, PEQU_19516, PEQU_19529, PEQU_19536,
PEQU_19588, PEQU_19686, PEQU_19720, PEQU_19834, PEQU_20029, PEQU_20044, PEQU_20075, PEQU_20104, PEQU_20117, PEQU_20137, PEQU_20236, PEQU_20259, PEQU_20376, PEQU_20407, PEQU_20418, PEQU_20676, PEQU_20774, PEQU_20841, PEQU_20868, PEQU_21178, PEQU_21236, PEQU_21247, PEQU_21281, PEQU_21324, PEQU_21406,
PEQU_21433, PEQU_21467, PEQU_21494, PEQU_21496, PEQU_21580, PEQU_21598, PEQU_21807, PEQU_21827, PEQU_21869, PEQU_21911, PEQU_21912, PEQU_22009, PEQU_22095, PEQU_22154, PEQU_22180, PEQU_22282, PEQU_22350, PEQU_22357, PEQU_22361, PEQU_22434, PEQU_22440, PEQU_22455, PEQU_22489, PEQU_22589, PEQU_22592,
PEQU_22788, PEQU_22878, PEQU_22958, PEQU_23031, PEQU_23415, PEQU_23545, PEQU_23687, PEQU_23717, PEQU_23752, PEQU_23811, PEQU_23819, PEQU_23960, PEQU_24096, PEQU_24477, PEQU_24479, PEQU_24498, PEQU_24585, PEQU_24791, PEQU_24810, PEQU_24862, PEQU_24928, PEQU_24940, PEQU_24990, PEQU_25026, PEQU_25420,
PEQU_25428, PEQU_25593, PEQU_25667, PEQU_25752, PEQU_25905, PEQU_25930, PEQU_26111, PEQU_26172, PEQU_26180, PEQU_26268, PEQU_26298, PEQU_26405, PEQU_26417, PEQU_26847, PEQU_26881, PEQU_26888, PEQU_27038, PEQU_27113, PEQU_27253, PEQU_27430, PEQU_27469, PEQU_27520, PEQU_27688, PEQU_27717, PEQU_27738,
PEQU_27755, PEQU_27762, PEQU_27787, PEQU_27790, PEQU_27838, PEQU_27925, PEQU_28037, PEQU_28250, PEQU_28278, PEQU_28366, PEQU_28371, PEQU_28516, PEQU_28532, PEQU_28818, PEQU_28830, PEQU_28930, PEQU_29093, PEQU_29776, PEQU_29828, PEQU_29896, PEQU_30027, PEQU_30083, PEQU_30102, PEQU_30169, PEQU_30209,
PEQU_30229, PEQU_30230, PEQU_30244, PEQU_30313, PEQU_30316, PEQU_30397, PEQU_30444, PEQU_30512, PEQU_30513, PEQU_30609, PEQU_30658, PEQU_30677, PEQU_30892, PEQU_30955, PEQU_31092, PEQU_31247, PEQU_31423, PEQU_31441, PEQU_31495, PEQU_31520, PEQU_31693, PEQU_31715, PEQU_31789, PEQU_31939, PEQU_31960,
PEQU_31990, PEQU_32049, PEQU_32173, PEQU_32432, PEQU_32513, PEQU_32563, PEQU_32775, PEQU_32816, PEQU_32909, PEQU_33029, PEQU_33052, PEQU_33116, PEQU_33212, PEQU_33213, PEQU_33262, PEQU_33271, PEQU_33295, PEQU_33463, PEQU_33514, PEQU_33993, PEQU_34378, PEQU_34408, PEQU_34410, PEQU_34808, PEQU_34827,
PEQU_34937, PEQU_35031, PEQU_35082, PEQU_35180, PEQU_35181, PEQU_35232, PEQU_35243, PEQU_35359, PEQU_35511, PEQU_35540, PEQU_35554, PEQU_35573, PEQU_35678, PEQU_35770, PEQU_35774, PEQU_35785, PEQU_35974, PEQU_35994, PEQU_35998, PEQU_36057, PEQU_36122, PEQU_36152, PEQU_36191, PEQU_36354, PEQU_36370,
PEQU_36751, PEQU_36820, PEQU_36902, PEQU_37019, PEQU_37056, PEQU_37143, PEQU_37208, PEQU_37291, PEQU_37379, PEQU_37468, PEQU_37587, PEQU_37682, PEQU_37731, PEQU_37802, PEQU_37822, PEQU_37844, PEQU_37875, PEQU_37915, PEQU_38000, PEQU_38010, PEQU_38012, PEQU_38216, PEQU_38254, PEQU_38308, PEQU_38441,
PEQU_38529, PEQU_38566, PEQU_38637, PEQU_38686, PEQU_38704, PEQU_38705, PEQU_38733, PEQU_38861, PEQU_38864, PEQU_38968, PEQU_39022, PEQU_39059, PEQU_39069, PEQU_39079, PEQU_39174, PEQU_39404, PEQU_39415, PEQU_39456, PEQU_39530, PEQU_39683, PEQU_39766, PEQU_39866, PEQU_39923, PEQU_40020, PEQU_40056,
PEQU_40558, PEQU_40570, PEQU_40585, PEQU_40767, PEQU_40786, PEQU_40808, PEQU_40858, PEQU_40910, PEQU_40995, PEQU_41119, PEQU_41231, PEQU_41275, PEQU_41328, PEQU_41396, PEQU_41468, PEQU_41524, PEQU_41570, PEQU_41593, PEQU_41753, PEQU_41793, PEQU_41873, PEQU_41897, PEQU_41949, PEQU_42064, PEQU_42118,
PEQU_42235, PEQU_42268
